One subsystem of EMBL GEMs Microbacterium profundi Shh49, a genome-scale metabolic model of Microbacterium profundi Shh49: 3 reactions and 7 genes.
The model file names no subsystems; reactions are grouped by the subsystem or pathway that their identifiers have in BiGG, VMH, KEGG or MetaCyc, so a group may be only a fragment of its pathway.

1. Pyruvate carboxylase, EC 6.4.1.1
   ATP + Bicarbonate + Pyruvate -> ADP + H+ + Oxaloacetate + Phosphate  (cytosol)
   Genes: WP_033107338.1 or WP_033107470.1 or (WP_033105877.1 and WP_033105879.1)

2. Pyruvate dehydrogenase (dihydrolipoamide dehydrogenase) reversible, EC 1.8.1.4
   NAD+ + Dihydrolipoamide -> H+ + NADH + Lipoamide  (cytosol)
   Genes: WP_033107466.1 or (WP_033105518.1 and WP_033106973.1)

3. Oxoglutarate dehydrogenase (lipoamide), EC 1.2.4.2
   2-Oxoglutarate + H+ + Lipoamide <-> CO2 + S Succinyldihydrolipoamide  (cytosol)

Subsystem: TCA cycle